Pyruvate metabolism - Chromohalobacter israelensis
KEGG pathway csa00620
Organism: Chromohalobacter israelensis (Prokaryotes > Bacteria > other Gammaproteobacteria > Chromohalobacter)
The steps and any description are KEGG's general ones. This genome's genes are matched to them by orthology.
Class: Metabolism > Carbohydrate metabolism

## Pyruvate oxidation, pyruvate => acetyl-CoA (module M00307, complete in this genome)
1. Pyruvate + Thiamin diphosphate => 2-(alpha-Hydroxyethyl)thiamine diphosphate. Pyruvate + Thiamin diphosphate <=> 2-(alpha-Hydroxyethyl)thiamine diphosphate + CO2 (R00014, EC 1.2.4.1). Catalysed by pyruvate dehydrogenase E1 component: Csal_0855.
2. 2-(alpha-Hydroxyethyl)thiamine diphosphate + Enzyme N6-(lipoyl)lysine <=> [Dihydrolipoyllysine-residue acetyltransferase] S-acetyldihydrolipoyllysine + Thiamin diphosphate (R03270, EC 1.2.4.1). Catalysed by pyruvate dehydrogenase E1 component: Csal_0855.
3. [Dihydrolipoyllysine-residue acetyltransferase] S-acetyldihydrolipoyllysine <=> Acetyl-CoA + Enzyme N6-(dihydrolipoyl)lysine. Acetyl-CoA + Enzyme N6-(dihydrolipoyl)lysine <=> CoA + [Dihydrolipoyllysine-residue acetyltransferase] S-acetyldihydrolipoyllysine (R02569, EC 2.3.1.12). Catalysed by pyruvate dehydrogenase E2 component (dihydrolipoyllysine-residue acetyltransferase): Csal_0856.
* Alternative to steps 1-3: Pyruvate => Acetyl-CoA. Pyruvate + CoA + NAD+ <=> Acetyl-CoA + CO2 + NADH + H+ (R00209, EC 1.2.1.104). Catalysed by pyruvate dehydrogenase E1 component: Csal_0855; dihydrolipoyl dehydrogenase: Csal_1219, Csal_1254; pyruvate dehydrogenase E2 component (dihydrolipoyllysine-residue acetyltransferase): Csal_0856.
4. Enzyme N6-(dihydrolipoyl)lysine <=> Enzyme N6-(lipoyl)lysine. Enzyme N6-(dihydrolipoyl)lysine + NAD+ <=> Enzyme N6-(lipoyl)lysine + NADH + H+ (R07618, EC 1.8.1.4). Catalysed by dihydrolipoyl dehydrogenase: Csal_1219, Csal_1254.

## C4-dicarboxylic acid cycle, NADP - malic enzyme type (module M00172, partly present)
1. Phosphoenolpyruvate => Oxaloacetate. Orthophosphate + Oxaloacetate <=> H2O + Phosphoenolpyruvate + CO2 (R00345, EC 4.1.1.31). Catalysed by phosphoenolpyruvate carboxylase: Csal_1640.
2. Oxaloacetate <=> (S)-Malate. Reaction R00343. No gene is listed for this step.
3. (S)-Malate <=> Pyruvate + CO2. (S)-Malate + NADP+ <=> Pyruvate + CO2 + NADPH + H+ (R00216, EC 1.1.1.40). Catalysed by malate dehydrogenase (oxaloacetate-decarboxylating)(NADP+): Csal_0605.
4. Pyruvate <=> Phosphoenolpyruvate. Reaction R00206. No gene is listed for this step.

## Further reactions
* Pyruvate <=> Phosphoenolpyruvate. ATP + Pyruvate + H2O <=> AMP + Phosphoenolpyruvate + Orthophosphate (R00199, EC 2.7.9.2). Catalysed by pyruvate, water dikinase: Csal_2062.
* Phosphoenolpyruvate => Pyruvate. ATP + Pyruvate <=> ADP + Phosphoenolpyruvate (R00200, EC 2.7.1.40). Catalysed by pyruvate kinase: Csal_1559.
* Acetyl phosphate => Acetate. Acetyl phosphate + H2O <=> Acetate + Orthophosphate (R00317, EC 3.6.1.7). Catalysed by acylphosphatase: Csal_1839.
* Acetate <=> Acetyl adenylate. ATP + Acetate <=> Diphosphate + Acetyl adenylate (R00316, EC 6.2.1.1). Catalysed by acetyl-CoA synthetase: Csal_0865.
* Acetyl adenylate <=> Acetyl-CoA. Acetyl adenylate + CoA <=> AMP + Acetyl-CoA (R00236, EC 6.2.1.1). Catalysed by acetyl-CoA synthetase: Csal_0865.
* Acetyl-CoA => Acetoacetyl-CoA. 2 Acetyl-CoA <=> CoA + Acetoacetyl-CoA (R00238, EC 2.3.1.9). Catalysed by acetyl-CoA C-acetyltransferase: Csal_3068.
* Acetyl-CoA => (S)-Malate. (S)-Malate + CoA <=> Acetyl-CoA + H2O + Glyoxylate (R00472, EC 2.3.3.9). Catalysed by malate synthase: Csal_3154.
* (S)-Malate <=> Pyruvate. (S)-Malate + NAD+ <=> Pyruvate + CO2 + NADH + H+ (R00214, EC 1.1.1.38). Catalysed by malate dehydrogenase (oxaloacetate-decarboxylating): Csal_2963.
* Pyruvate => Oxaloacetate. ATP + Pyruvate + HCO3- <=> ADP + Orthophosphate + Oxaloacetate (R00344, EC 6.4.1.1). Catalysed by pyruvate carboxylase subunit A: Csal_1555; pyruvate carboxylase subunit B: Csal_1556.
* Oxaloacetate => Pyruvate. Oxaloacetate <=> Pyruvate + CO2 (R00217, EC 4.1.1.112). Catalysed by oxaloacetate decarboxylase: Csal_0251.
* Pyruvate => Acetate. Pyruvate + Ubiquinone + H2O <=> Acetate + Ubiquinol + CO2 (R03145, EC 1.2.5.1). Catalysed by pyruvate dehydrogenase (quinone): Csal_1010.
* Acetyl-CoA => Malonyl-CoA. ATP + Acetyl-CoA + HCO3- <=> ADP + Orthophosphate + Malonyl-CoA (R00742, EC 6.4.1.2). Catalysed by acetyl-CoA carboxylase, biotin carboxylase subunit: Csal_2285; acetyl-CoA carboxylase carboxyl transferase subunit alpha: Csal_0579; acetyl-CoA carboxylase carboxyl transferase subunit beta: Csal_1263; acetyl-CoA carboxylase biotin carboxyl carrier protein: Csal_2284.
* Acetyl-CoA => alpha-Isopropylmalate. alpha-Isopropylmalate + CoA <=> Acetyl-CoA + 3-Methyl-2-oxobutanoic acid + H2O (R01213, EC 2.3.3.13). Catalysed by 2-isopropylmalate synthase: Csal_2515, Csal_2535.
* (R)-Lactate => Pyruvate. (R)-Lactate + Acceptor <=> Pyruvate + Reduced acceptor (R00297, EC 1.1.99.6). Catalysed by D-lactate dehydrogenase: Csal_0405.
* (R)-Lactate <=> Pyruvate. (R)-Lactate + NAD+ <=> Pyruvate + NADH + H+ (R00704, EC 1.1.1.28). Catalysed by D-lactate dehydrogenase: Csal_3144.
* Oxaloacetate <=> Phosphoenolpyruvate. ATP + Oxaloacetate <=> ADP + Phosphoenolpyruvate + CO2 (R00341, EC 4.1.1.49). Catalysed by phosphoenolpyruvate carboxykinase (ATP): Csal_2657.
* Phosphoenolpyruvate => Pyruvate. Nucleoside triphosphate + Pyruvate <=> NDP + Phosphoenolpyruvate (R02320, EC 2.7.1.40). Catalysed by pyruvate kinase: Csal_1559.
* Oxaloacetate => Pyruvate. Oxaloacetate + 2 Sodium cation <=> Pyruvate + CO2 + 2 Sodium cation (R12212, EC 7.2.4.2). Catalysed by oxaloacetate decarboxylase (Na+ extruding) subunit alpha: Csal_0693; oxaloacetate decarboxylase (Na+ extruding) subunit gamma: Csal_0692; carboxybiotin decarboxylase: Csal_0694.
* (S)-Malate <=> Fumarate. (S)-Malate <=> Fumarate + H2O (R01082, EC 4.2.1.2). Catalysed by fumarate hydratase, class I: Csal_1834; fumarate hydratase, class II: Csal_2108.
* (S)-Malate <=> Oxaloacetate. (S)-Malate + FAD <=> Oxaloacetate + FADH2 (R01257, EC 1.1.5.4). Catalysed by malate dehydrogenase (quinone): Csal_2579.
* (S)-Lactate => Pyruvate. (S)-Lactate + 2 Ferricytochrome c <=> Pyruvate + 2 Ferrocytochrome c + 2 H+ (R00196, EC 1.1.2.3). Catalysed by L-lactate dehydrogenase (cytochrome): Csal_0404.
* Ethanol <=> Acetaldehyde. Ethanol + NADP+ <=> Acetaldehyde + NADPH + H+ (R00746, EC 1.1.1.2). Catalysed by alcohol dehydrogenase (NADP+): Csal_0836.
* Acetaldehyde <=> Acetate. Acetaldehyde + NAD+ + H2O <=> Acetate + NADH + H+ (R00710, EC 1.2.1.3). Catalysed by aldehyde dehydrogenase (NAD+): Csal_1706.
* Acetaldehyde <=> Acetate. Acetaldehyde + NADP+ + H2O <=> Acetate + NADPH + H+ (R00711, EC 1.2.1.-). Catalysed by aldehyde dehydrogenase: Csal_2913.
* Ethanol <=> Acetaldehyde. Ethanol + NAD+ <=> Acetaldehyde + NADH + H+ (R00754, EC 1.1.1.1). Catalysed by S-(hydroxymethyl)glutathione dehydrogenase / alcohol dehydrogenase: Csal_0985; alcohol dehydrogenase, propanol-preferring: Csal_1426, Csal_2912.
* (R)-S-Lactoylglutathione => (R)-Lactate. (R)-S-Lactoylglutathione + H2O <=> Glutathione + (R)-Lactate (R01736, EC 3.1.2.6). Catalysed by hydroxyacylglutathione hydrolase: Csal_1944.
* (R)-Lactaldehyde <=> Methylglyoxal. (R)-Lactaldehyde + NAD+ <=> Methylglyoxal + NADH + H+ (R02527, EC 1.1.1.79). Catalysed by glyoxylate/hydroxypyruvate reductase: Csal_2734.
* (R)-S-Lactoylglutathione <=> Methylglyoxal. (R)-S-Lactoylglutathione <=> Glutathione + Methylglyoxal (R02530, EC 4.4.1.5). Catalysed by lactoylglutathione lyase: Csal_0217, Csal_0685.

## Other genes on the map
* Csal_0543: fumarylacetoacetate (FAA) hydrolase [K29029; EC 5.3.2.2]

## Compounds on the reference map, across all species
Pyruvate; Acetyl-CoA; Acetate; Oxaloacetate; Succinate; Formate; Thiamin diphosphate; Phosphoenolpyruvate; Malonyl-CoA; Acetaldehyde; Fumarate; (S)-Malate; (S)-Lactate; Acetyl phosphate; (R)-Lactate; Acetoacetyl-CoA; (S)-Lactaldehyde; Ethanol; Methylglyoxal; (R)-Lactaldehyde; (R)-2-Hydroxybutane-1,2,4-tricarboxylate; (R)-2-Ethylmalate; alpha-Isopropylmalate; Acetylenedicarboxylate; (R)-S-Lactoylglutathione; 2-Hydroxyethylenedicarboxylate; 2-(alpha-Hydroxyethyl)thiamine diphosphate; Acetyl adenylate; 2-Propylmalate; Enzyme N6-(lipoyl)lysine; Enzyme N6-(dihydrolipoyl)lysine; [Dihydrolipoyllysine-residue acetyltransferase] S-acetyldihydrolipoyllysine

## Modules complete in this genome
* Pyruvate oxidation, pyruvate => acetyl-CoA (M00307)

## Related pathways
* Glycolysis / Gluconeogenesis; Citrate cycle (TCA cycle); Fatty acid biosynthesis; Alanine, aspartate and glutamate metabolism; Glycine, serine and threonine metabolism; Valine, leucine and isoleucine biosynthesis; Lysine biosynthesis; Glyoxylate and dicarboxylate metabolism; Propanoate metabolism; Butanoate metabolism; Nicotinate and nicotinamide metabolism
